L-proline biosynthesis in Desulfobulbus propionicus DSM 2032

Class: Amino-acid biosynthesis. Proteins placed by automatic annotation (unreviewed entries).

Sub-pathway: L-glutamate 5-semialdehyde from L-glutamate
Step 1 of 2: glutamate 5-kinase (EC 2.7.2.11). Genes: proB (Despr_1085, A0A7U4DNP8)
  L-glutamate + ATP = L-glutamyl 5-phosphate + ADP [RHEA:14877]
Step 2 of 2: glutamate-5-semialdehyde dehydrogenase (EC 1.2.1.41). Genes: proA (Despr_1086, A0A7U3YL38)
  L-glutamate 5-semialdehyde + phosphate + NADP(+) = L-glutamyl 5-phosphate + NADPH + H(+) [RHEA:19541]

Sub-pathway: L-proline from L-glutamate 5-semialdehyde
Step 1 of 1: pyrroline-5-carboxylate reductase (EC 1.5.1.2). Genes: proC (Despr_1586, A0A7U3YM46)
  L-proline + NAD(+) = (S)-1-pyrroline-5-carboxylate + NADH + 2 H(+) [RHEA:14105]
  L-proline + NADP(+) = (S)-1-pyrroline-5-carboxylate + NADPH + 2 H(+) [RHEA:14109]
